Transport in Anoxybacillus gonensis G2
Subsystem of EMBL GEMs Anoxybacillus gonensis G2, a genome-scale metabolic model of Anoxybacillus gonensis G2. It holds 69 reactions and 99 genes.
The model file names no subsystems; reactions are grouped by the subsystem or pathway that their identifiers have in BiGG, VMH, KEGG or MetaCyc, so a group may be only a fragment of its pathway.

- H+ [extracellular space] + 2-Phosphoglycolate [extracellular space] <=> 2-Phosphoglycolate [cytosol] + H+ [cytosol]. 2 Phosphoglycolate transport inout via proton symport, no gene assigned.
- L Arabinitol [extracellular space] <=> L Arabinitol [cytosol]. L arabinitol transport via passive diffusion, no gene assigned.
- ATP [cytosol] + H2O [cytosol] + R Acetoin [extracellular space] => ADP [cytosol] + H+ [cytosol] + Phosphate [cytosol] + R Acetoin [cytosol]. Acetoin transport via ABC system, no gene assigned.
- ATP [cytosol] + H2O [cytosol] + L-Arabinose [extracellular space] => ADP [cytosol] + L-Arabinose [cytosol] + H+ [cytosol] + Phosphate [cytosol]. L-arabinose transport via ABC system (EC 3.6.3.17), encoded by WP_035065381.1 or (WP_009362501.1 and WP_035065381.1 and WP_035065383.1).
- L-Aspartate [extracellular space] + H+ [extracellular space] <=> L-Aspartate [cytosol] + H+ [cytosol]. L aspartate reversible transport via proton symport, encoded by WP_081957738.1.
- ATP [cytosol] + Calcium [cytosol] + H2O [cytosol] => ADP [cytosol] + H+ [cytosol] + Phosphate [cytosol] + Calcium [extracellular space]. Calcium efflux  via ABC system (EC 3.6.3, 3.6.3.8), encoded by WP_035065925.1.
- Calcium [cytosol] + H+ [extracellular space] <=> H+ [cytosol] + Calcium [extracellular space]. Calcium transport inout via proton antiporter, encoded by WP_009360830.1.
- ATP [cytosol] + Cadmium [cytosol] + H2O [cytosol] => ADP [cytosol] + H+ [cytosol] + Phosphate [cytosol] + Cadmium [extracellular space]. Cadmium transport out via ABC system (EC 3.6.3.46), encoded by WP_035067285.1 or WP_035067453.1.
- Cadmium [cytosol] + H+ [extracellular space] + Potassium [extracellular space] => H+ [cytosol] + Potassium [cytosol] + Cadmium [extracellular space]. Cadminum transport out via antiport, encoded by WP_019417284.1.
- Citrate [extracellular space] + H+ [extracellular space] + Nickel [extracellular space] => Citrate [cytosol] + H+ [cytosol] + Nickel [cytosol]. Citrate transport in via Ni complex, no gene assigned.
- ATP [cytosol] + H2O [cytosol] + Co2+ [extracellular space] => ADP [cytosol] + Co2+ [cytosol] + H+ [cytosol] + Phosphate [cytosol]. Cobalt transport via ABC system, encoded by (WP_035064717.1 and WP_035064720.1) or (WP_019417906.1 and WP_035064863.1 and WP_035064866.1) or (WP_035066567.1 and WP_035066569.1 and WP_035066570.1).
- ATP [cytosol] + Cu2+ [cytosol] + H2O [cytosol] => ADP [cytosol] + H+ [cytosol] + Phosphate [cytosol] + Cu2+ [extracellular space]. Copper export via ATPase (EC 3.6.3.4), encoded by WP_035067609.1.
- Cytidine [extracellular space] + H+ [extracellular space] => Cytidine [cytosol] + H+ [cytosol]. Cytidine transport in via proton symport, encoded by WP_035064388.1.
- H+ [extracellular space] + Diacetyl [cytosol] => H+ [cytosol] + Diacetyl [extracellular space]. Diacetyl transport out via proton antiport, no gene assigned.
- D-Alanine [extracellular space] + H+ [extracellular space] <=> D-Alanine [cytosol] + H+ [cytosol]. D-alanine transport via proton symport, encoded by WP_009360720.1 or WP_026011674.1.
- H+ [extracellular space] + Dextrin [extracellular space] => H+ [cytosol] + Dextrin [cytosol]. Dextrin transport in via proton symport, no gene assigned.
- ATP [cytosol] + H2O [cytosol] + Cys-Gly [extracellular space] => ADP [cytosol] + Cys-Gly [cytosol] + H+ [cytosol] + Phosphate [cytosol]. Dipeptide transport via ABC system  cgly, encoded by WP_035064941.1 and WP_035064943.1 and WP_035064945.1 and WP_035064948.1.
- ATP [cytosol] + H2O [cytosol] + Fe2+ [extracellular space] => ADP [cytosol] + Fe2+ [cytosol] + H+ [cytosol] + Phosphate [cytosol]. Iron (II) transport via ABC system, encoded by WP_009361078.1 or WP_009361725.1 or WP_035063945.1.
- ATP [cytosol] + H2O [cytosol] + 2 Citrate [extracellular space] + Fe3+ [extracellular space] => ADP [cytosol] + 2 Citrate [cytosol] + Fe3+ [cytosol] + H+ [cytosol] + Phosphate [cytosol]. Iron  III  dicitrate transport via ABC system, encoded by WP_035067367.1 and WP_035067369.1 and WP_035067371.1.
- Phosphoenolpyruvate [cytosol] + D-Fructose [extracellular space] => D-Fructose 1-phosphate [cytosol] + Pyruvate [cytosol]. D-fructose transport via PEP:Pyr PTS, encoded by WP_035066499.1 or (WP_009361100.1 and WP_019418008.1 and WP_035066499.1).
- Phosphoenolpyruvate [cytosol] + Galactitol [extracellular space] => Galactitol 1-phosphate [cytosol] + Pyruvate [cytosol]. Galactitol transport via PEP:Pyr PTS, no gene assigned.
- Phosphoenolpyruvate [cytosol] + D-Glucosamine [extracellular space] => D-Glucosamine 6-phosphate [cytosol] + Pyruvate [cytosol]. D-glucosamine transport via PEP:Pyr PTS, encoded by WP_009361100.1 and WP_019416466.1 and WP_019418008.1.
- ATP [cytosol] + H2O [cytosol] + D-Glucose [extracellular space] => ADP [cytosol] + D-Glucose [cytosol] + H+ [cytosol] + Phosphate [cytosol]. D-glucose transport via ABC system (EC 3.6.3.17), encoded by WP_003395595.1 and WP_019417045.1 and WP_049720879.1.
- H+ [extracellular space] + D Gluconate [extracellular space] => H+ [cytosol] + D Gluconate [cytosol]. D gluconate transport via proton symport, no gene assigned.
- D-Gluconate [extracellular space] + H+ [extracellular space] <=> D-Gluconate [cytosol] + H+ [cytosol]. D-gluconate transport via proton symport, reversible, encoded by WP_035067489.1.
- Phosphoenolpyruvate [cytosol] + D-Glucose [extracellular space] => D-Glucose 6-phosphate [cytosol] + Pyruvate [cytosol]. D-glucose transport via PEP:Pyr PTS, encoded by WP_009361100.1 and WP_019418008.1 and WP_019418010.1.
- ATP [cytosol] + H2O [cytosol] + L-Glutamine [extracellular space] => ADP [cytosol] + L-Glutamine [cytosol] + H+ [cytosol] + Phosphate [cytosol]. L-glutamine transport via ABC system (EC 3.6.3.21), encoded by (WP_009362019.1 and WP_035064732.1 and WP_035064735.1) or (WP_009362713.1 and WP_019418239.1 and WP_019418240.1 and WP_021095745.1).
- ATP [cytosol] + H2O [cytosol] + L-Glutamate [extracellular space] => ADP [cytosol] + L-Glutamate [cytosol] + H+ [cytosol] + Phosphate [cytosol]. L-glutamate transport via ABC system (EC 3.6.3.21), encoded by WP_009361029.1 and WP_035064376.1.
- L-Glutamate [extracellular space] + H+ [extracellular space] <=> L-Glutamate [cytosol] + H+ [cytosol]. L glutamate transport via proton symport  reversible, encoded by WP_081957738.1.
- L-Glutamate [extracellular space] + Sodium [extracellular space] => L-Glutamate [cytosol] + Sodium [cytosol]. Na+/glutamate symport, encoded by WP_081957738.1.
- Glycine betaine [extracellular space] + H+ [extracellular space] <=> Glycine betaine [cytosol] + H+ [cytosol]. Glycine betaine transport via proton symport, reversible, encoded by WP_035067495.1.
- H+ [periplasm] + Hexadecanoate (n-C16:0) [periplasm] => H+ [cytosol] + Hexadecanoate (n-C16:0) [cytosol]. Hexadecanoate transport via proton symport, encoded by WP_035064455.1.
- Hg2+ [extracellular space] <=> Hg2+ [cytosol]. Mercury transport, encoded by WP_035067642.1.
- Indole 3 acetaldehyde [cytosol] <=> Indole 3 acetaldehyde [extracellular space]. Indoleacetaldehyde transport  extracellular, no gene assigned.
- H+ [extracellular space] + L-Isoleucine [extracellular space] <=> H+ [cytosol] + L-Isoleucine [cytosol]. L isoleucine reversible transport via proton symport, encoded by WP_009361552.1.
- Potassium [extracellular space] => Potassium [cytosol]. Potassium transport via uniport (facilitated diffusion), encoded by WP_035067392.1.
- H+ [extracellular space] + L-Leucine [extracellular space] <=> H+ [cytosol] + L-Leucine [cytosol]. L leucine reversible transport via proton symport, encoded by WP_009361552.1.
- L-Lysine [cytosol] + H+ [extracellular space] => H+ [cytosol] + L-Lysine [extracellular space]. L lysine transport out via proton antiport reversible, encoded by WP_019417937.1.
- ATP [cytosol] + H2O [cytosol] + Maltose [extracellular space] => ADP [cytosol] + H+ [cytosol] + Maltose [cytosol] + Phosphate [cytosol]. Maltose transport via ABC system (EC 3.6.3.19), encoded by (WP_003395595.1 and WP_019417045.1 and WP_049720879.1) or (WP_019417913.1 and WP_026011731.1 and WP_035064850.1).
- ATP [cytosol] + H2O [cytosol] + Maltoheptaose [extracellular space] => ADP [cytosol] + H+ [cytosol] + Maltoheptaose [cytosol] + Phosphate [cytosol]. MALTHPabc, encoded by WP_003395595.1 and WP_019417045.1 and WP_049720879.1.
- ATP [cytosol] + H2O [cytosol] + L-Methionine [extracellular space] => ADP [cytosol] + H+ [cytosol] + L-Methionine [cytosol] + Phosphate [cytosol]. L-methionine transport via ABC system, encoded by (WP_009362265.1 and WP_009362266.1 and WP_035066295.1) or (WP_035067446.1 and WP_035067447.1 and WP_035067449.1).
- ATP [cytosol] + H2O [cytosol] + L Methionine S oxide [extracellular space] => ADP [cytosol] + H+ [cytosol] + Phosphate [cytosol] + L Methionine S oxide [cytosol]. L methionine S oxide transport via ABC system, encoded by WP_009362265.1 and WP_009362266.1 and WP_035066295.1.
- ATP [cytosol] + H2O [cytosol] + L methionine R oxide [extracellular space] => ADP [cytosol] + H+ [cytosol] + Phosphate [cytosol] + L methionine R oxide [cytosol]. L methionine R oxide transport via ABC system, encoded by WP_009362265.1 and WP_009362266.1 and WP_035066295.1.
- ATP [cytosol] + H2O [cytosol] + Magnesium [extracellular space] => ADP [cytosol] + H+ [cytosol] + Magnesium [cytosol] + Phosphate [cytosol]. Magnesium transport via ABC system (EC 3.6.3.2), encoded by WP_009361285.1.
- Magnesium [extracellular space] => Magnesium [cytosol]. Magnesium transport in/out via permease (no H+), encoded by WP_049720860.1.
- ATP [cytosol] + H2O [cytosol] + Mn2+ [extracellular space] => ADP [cytosol] + H+ [cytosol] + Mn2+ [cytosol] + Phosphate [cytosol]. Manganese transport via ABC system (EC 3.6.3.35), encoded by WP_035063847.1 or (WP_009373997.1 and WP_009373998.1) or (WP_009361370.1 and WP_009361373.1 and WP_035067329.1 and WP_035067331.1).
- Phosphoenolpyruvate [cytosol] + D-Mannitol [extracellular space] => D-Mannitol 1-phosphate [cytosol] + Pyruvate [cytosol]. Mannitol transport via PEP:Pyr PTS, encoded by WP_009360950.1 and WP_009361100.1 and WP_019418008.1.
- Sodium [cytosol] + 2 H+ [extracellular space] => 2 H+ [cytosol] + Sodium [extracellular space]. Sodium proton antiporter (H:NA is 2), encoded by WP_035066376.1.
- H+ [periplasm] + Ammonium [periplasm] => H+ [cytosol] + Ammonium [cytosol]. Ammonia ireversible transport (periplasm), encoded by WP_035067291.1.
- H+ [extracellular space] + Nitrate [extracellular space] => H+ [cytosol] + Nitrate [cytosol]. Nitrate transport in via proton symport, encoded by WP_035066867.1.
- H+ [extracellular space] + L Ornithine [extracellular space] => H+ [cytosol] + L Ornithine [cytosol]. Ornithine transport in via proton symport, encoded by WP_035064157.1.
- H+ [extracellular space] + Phenylacetic acid [extracellular space] <=> H+ [cytosol] + Phenylacetic acid [cytosol]. PACt2r, no gene assigned.
- ATP [cytosol] + H2O [cytosol] + Phosphate [extracellular space] => ADP [cytosol] + H+ [cytosol] + 2 Phosphate [cytosol]. Phosphate transport via ABC system (EC 3.6.3.27), encoded by WP_009373980.1 and WP_009373981.1 and WP_009373983.1 and WP_035066719.1.
- ATP [cytosol] + H2O [cytosol] + D-Ribose [extracellular space] => ADP [cytosol] + H+ [cytosol] + Phosphate [cytosol] + D-Ribose [cytosol]. D-ribose transport via ABC system (EC 3.6.3.17), encoded by WP_003395595.1 and WP_019417045.1 and WP_049720879.1.
- H+ [extracellular space] + Sulfate [extracellular space] => H+ [cytosol] + Sulfate [cytosol]. Sulfate transport in via proton symport, encoded by WP_035065790.1 or WP_081957625.1.
- ATP [cytosol] + H2O [cytosol] + Spermidine [extracellular space] => ADP [cytosol] + H+ [cytosol] + Phosphate [cytosol] + Spermidine [cytosol]. Spermidine transport via ABC system (EC 3.6.3.31), encoded by WP_009361044.1 and WP_019416480.1 and WP_019416482.1 and WP_035064303.1.
- Sulfur [extracellular space] <=> Sulfur [cytosol]. Sulfur diffusion, spontaneous (no gene).
- Phosphoenolpyruvate [cytosol] + Sucrose [extracellular space] => Pyruvate [cytosol] + Sucrose 6-phosphate [cytosol]. Sucrose transport via PEP:Pyr PTS, encoded by WP_009361100.1 and WP_019418008.1 and WP_035064379.1.
- H+ [extracellular space] + Thymidine [extracellular space] => H+ [cytosol] + Thymidine [cytosol]. Thymidine transport in via proton symport, encoded by WP_035064388.1.
- ATP [cytosol] + H2O [cytosol] + Trehalose [extracellular space] => ADP [cytosol] + H+ [cytosol] + Phosphate [cytosol] + Trehalose [cytosol]. Trehalose  transport via ABC system, encoded by WP_003395595.1 and WP_019417045.1 and WP_049720879.1.
- Phosphoenolpyruvate [cytosol] + Trehalose [extracellular space] => Pyruvate [cytosol] + Alpha,alpha'-Trehalose 6-phosphate [cytosol]. Trehalose transport via PEP:Pyr PTS (EC 2.7.1.69), encoded by WP_009361100.1 and WP_019418008.1 and WP_035066457.1.
- H+ [extracellular space] + L-Tryptophan [extracellular space] <=> H+ [cytosol] + L-Tryptophan [cytosol]. L tryptophan reversible transport via proton symport, encoded by WP_009362006.1.
- H+ [extracellular space] + Uracil [extracellular space] => H+ [cytosol] + Uracil [cytosol]. Uracil transport in via proton symport, encoded by WP_009373558.1.
- H+ [extracellular space] + L-Valine [extracellular space] <=> H+ [cytosol] + L-Valine [cytosol]. L valine reversible transport via proton symport, encoded by WP_009361552.1.
- ATP [cytosol] + H2O [cytosol] + D-Xylose [extracellular space] => ADP [cytosol] + H+ [cytosol] + Phosphate [cytosol] + D-Xylose [cytosol]. D-xylose transport via ABC system, encoded by (WP_003395595.1 and WP_019417045.1 and WP_049720879.1) or (WP_009361354.1 and WP_019417743.1 and WP_019417744.1) or (WP_009362542.1 and WP_035064193.1 and WP_035067313.1).
- H+ [extracellular space] + Nitrite [extracellular space] <=> H+ [cytosol] + Nitrite [cytosol]. Nitrite transport in via proton symport, reversible, encoded by WP_009361227.1.
- Nitrite [cytosol] + H+ [extracellular space] => H+ [cytosol] + Nitrite [extracellular space]. Nitrite transport out via proton antiport, encoded by WP_009361227.1.
- Zinc [cytosol] + H+ [extracellular space] + Potassium [extracellular space] => H+ [cytosol] + Potassium [cytosol] + Zinc [extracellular space]. Zinc transport out via antiport, encoded by WP_019417284.1.
- ATP [cytosol] + H2O [cytosol] + Zinc [extracellular space] => ADP [cytosol] + H+ [cytosol] + Phosphate [cytosol] + Zinc [cytosol]. Zinc transport via ABC system (EC 3.6.3.5), encoded by WP_035063847.1 or (WP_009373997.1 and WP_009373998.1).

Genes: WP_035065381.1, WP_009362501.1, WP_035065383.1, WP_081957738.1, WP_035065925.1, WP_009360830.1, WP_035067285.1, WP_035067453.1, WP_019417284.1, WP_035064717.1, WP_035064720.1, WP_019417906.1, WP_035064863.1, WP_035064866.1, WP_035066567.1, WP_035066569.1, WP_035066570.1, WP_035067609.1, WP_035064388.1, WP_009360720.1, WP_026011674.1, WP_035064941.1, WP_035064943.1, WP_035064945.1, WP_035064948.1, WP_009361078.1, WP_009361725.1, WP_035063945.1, WP_035067367.1, WP_035067369.1, WP_035067371.1, WP_035066499.1, WP_009361100.1, WP_019418008.1, WP_019416466.1, WP_003395595.1, WP_019417045.1, WP_049720879.1, WP_035067489.1, WP_019418010.1, WP_009362019.1, WP_035064732.1, WP_035064735.1, WP_009362713.1, WP_019418239.1, WP_019418240.1, WP_021095745.1, WP_009361029.1, WP_035064376.1, WP_035067495.1, WP_035064455.1, WP_035067642.1, WP_009361552.1, WP_035067392.1, WP_019417937.1, WP_019417913.1, WP_026011731.1, WP_035064850.1, WP_009362265.1, WP_009362266.1, WP_035066295.1, WP_035067446.1, WP_035067447.1, WP_035067449.1, WP_009361285.1, WP_049720860.1, WP_035063847.1, WP_009373997.1, WP_009373998.1, WP_009361370.1, WP_009361373.1, WP_035067329.1, WP_035067331.1, WP_009360950.1, WP_035066376.1, WP_035067291.1, WP_009361227.1, WP_035066867.1, WP_035064157.1, WP_009373980.1, WP_009373981.1, WP_009373983.1, WP_035066719.1, WP_035065790.1, WP_081957625.1, WP_009361044.1, WP_019416480.1, WP_019416482.1, WP_035064303.1, WP_035064379.1, WP_035066457.1, WP_009362006.1, WP_009373558.1, WP_009361354.1, WP_019417743.1, WP_019417744.1, WP_009362542.1, WP_035064193.1, WP_035067313.1